One subsystem of EMBL GEMs Helcococcus sueciensis DSM 17243, a genome-scale metabolic model of Helcococcus sueciensis DSM 17243: 86 reactions and 9 genes.
The model file names no subsystems; reactions are grouped by the subsystem or pathway that their identifiers have in BiGG, VMH, KEGG or MetaCyc, so a group may be only a fragment of its pathway.

reaction | equation | compartment | EC | gene rule | PMID
2-acyl-glycerophospho-ethanolamine acyltransferase (n-C14:1) | 2-Acyl-sn-glycero-3-phosphoethanolamine (n-C14:1) + ATP + Tetradecenoate (n-C14:1) → AMP + Phosphatidylethanolamine (ditetradec-7-enoyl, n-C14:1) + Diphosphate | cytosol | - | - | -
2-acyl-glycerophospho-ethanolamine acyltransferase (n-C16:0) | 2-Acyl-sn-glycero-3-phosphoethanolamine (n-C16:0) + ATP + Hexadecanoate (n-C16:0) → AMP + Phosphatidylethanolamine (dihexadecanoyl, n-C16:0) + Diphosphate | cytosol | 2.3.1.40 | - | -
2-acyl-glycerophospho-glycerol acyltransferase (n-C16:0) | 2-Acyl-sn-glycero-3-phosphoglycerol (n-C16:0) + ATP + Hexadecanoate (n-C16:0) → AMP + Phosphatidylglycerol (dihexadecanoyl, n-C16:0) + Diphosphate | cytosol | - | - | -
Aldose reductase (acetol) | Acetol + H+ + NADH → (R)-Propane-1,2-diol + NAD+ | cytosol | - | WP_027347989.1 | -
Diacylglycerol kinase (n-C12:0) | 1,2-Diacyl-sn-glycerol (didodecanoyl, n-C12:0) + ATP → ADP + H+ + 1,2-didodecanoyl-sn-glycerol 3-phosphate | cytosol | - | WP_051177470.1 | -
CDP-diacylglycerol synthetase (n-C12:0) | CTP + H+ + 1,2-didodecanoyl-sn-glycerol 3-phosphate → CDP-1,2-didodecanoylglycerol + Diphosphate | cytosol | 2.7.7.41 | WP_027347314.1 or WP_027347322.1 | -
Phosphatidylglycerol synthase (n-C12:0) | CDP-1,2-didodecanoylglycerol + Glycerol 3-phosphate → CMP + H+ + Phosphatidylglycerophosphate (didodecanoyl, n-C12:0) | cytosol | 2.7.8.5 | WP_027347304.1 | -
Diacylglycerol kinase (n-C14:0) | 1,2-Diacyl-sn-glycerol (ditetradecanoyl, n-C14:0) + ATP → ADP + H+ + 1,2-ditetradecanoyl-sn-glycerol 3-phosphate | cytosol | - | WP_051177470.1 | -
CDP-diacylglycerol synthetase (n-C14:0) | CTP + H+ + 1,2-ditetradecanoyl-sn-glycerol 3-phosphate → CDP-1,2-ditetradecanoylglycerol + Diphosphate | cytosol | 2.7.7.41 | WP_027347314.1 or WP_027347322.1 | -
Phosphatidylglycerol synthase (n-C14:0) | CDP-1,2-ditetradecanoylglycerol + Glycerol 3-phosphate → CMP + H+ + Phosphatidylglycerophosphate (ditetradecanoyl, n-C14:0) | cytosol | - | WP_027347304.1 | -
Phosphatidylglycerol phosphate phosphatase (n-C14:0) | H2O + Phosphatidylglycerophosphate (ditetradecanoyl, n-C14:0) → Phosphatidylglycerol (ditetradecanoyl, n-C14:0) + Phosphate | cytosol | - | - | -
Phosphatidylserine syntase (n-C14:0) | CDP-1,2-ditetradecanoylglycerol + L-Serine → CMP + H+ + Phosphatidylserine (ditetradecanoyl, n-C14:0) | cytosol | - | - | -
Phosphatidylserine decarboxylase (n-C14:0) | H+ + Phosphatidylserine (ditetradecanoyl, n-C14:0) → CO2 + Phosphatidylethanolamine (ditetradecanoyl, n-C14:0) | cytosol | - | - | -
Diacylglycerol kinase (n-C16:0) | 1,2-Diacyl-sn-glycerol (dihexadecanoyl, n-C16:0) + ATP → ADP + H+ + 1,2-dihexadecanoyl-sn-glycerol 3-phosphate | cytosol | 2.7.1.107 | WP_051177470.1 | -
CDP-diacylglycerol synthetase (n-C16:0) | CTP + H+ + 1,2-dihexadecanoyl-sn-glycerol 3-phosphate → CDP-1,2-dihexadecanoylglycerol + Diphosphate | cytosol | 2.7.7.41 | WP_027347314.1 or WP_027347322.1 | -
Phosphatidylglycerol synthase (n-C16:0) | CDP-1,2-dihexadecanoylglycerol + Glycerol 3-phosphate → CMP + H+ + Phosphatidylglycerophosphate (dihexadecanoyl, n-C16:0) | cytosol | 2.7.8.5 | WP_027347304.1 | -
Diacylglycerol kinase (n-C16:1) | 1,2-Diacyl-sn-glycerol (dihexadec-9-enoyl, n-C16:1) + ATP → ADP + H+ + 1,2-dihexadec-9-enoyl-sn-glycerol 3-phosphate | cytosol | - | WP_051177470.1 | -
CDP-diacylglycerol synthetase (n-C16:1) | CTP + H+ + 1,2-dihexadec-9-enoyl-sn-glycerol 3-phosphate → CDP-1,2-dihexadec-9-enoylglycerol + Diphosphate | cytosol | 2.7.7.41 | WP_027347314.1 or WP_027347322.1 | -
Phosphatidylglycerol synthase (n-C16:1) | CDP-1,2-dihexadec-9-enoylglycerol + Glycerol 3-phosphate → CMP + H+ + Phosphatidylglycerophosphate (dihexadec-9-enoyl, n-C16:1) | cytosol | 2.7.8.5 | WP_027347304.1 | -
Phosphatidylglycerol phosphate phosphatase (n-C16:1) | H2O + Phosphatidylglycerophosphate (dihexadec-9-enoyl, n-C16:1) → Phosphatidylglycerol (dihexadec-9-enoyl, n-C16:1) + Phosphate | cytosol | 3.1.3.27 | - | -
Diacylglycerol kinase (n-C18:0) | 1,2-Diacyl-sn-glycerol (dioctadecanoyl, n-C18:0) + ATP → ADP + H+ + 1,2-dioctadecanoyl-sn-glycerol 3-phosphate | cytosol | - | WP_051177470.1 | -
CDP-diacylglycerol synthetase (n-C18:0) | CTP + H+ + 1,2-dioctadecanoyl-sn-glycerol 3-phosphate → CDP-1,2-dioctadecanoylglycerol + Diphosphate | cytosol | 2.7.7.41 | WP_027347314.1 or WP_027347322.1 | -
Phosphatidylglycerol synthase (n-C18:0) | CDP-1,2-dioctadecanoylglycerol + Glycerol 3-phosphate → CMP + H+ + Phosphatidylglycerophosphate (dioctadecanoyl, n-C18:0) | cytosol | 2.7.8.5 | WP_027347304.1 | -
Phosphatidylglycerol phosphate phosphatase (n-C18:0) | H2O + Phosphatidylglycerophosphate (dioctadecanoyl, n-C18:0) → Phosphatidylglycerol (dioctadecanoyl, n-C18:0) + Phosphate | cytosol | 3.1.3.27 | - | -
Phosphatidylserine syntase (n-C18:0) | CDP-1,2-dioctadecanoylglycerol + L-Serine → CMP + H+ + Phosphatidylserine (dioctadecanoyl, n-C18:0) | cytosol | 2.7.8.8 | - | -
Phosphatidylserine decarboxylase (n-C18:0) | H+ + Phosphatidylserine (dioctadecanoyl, n-C18:0) → CO2 + Phosphatidylethanolamine (dioctadecanoyl, n-C18:0) | cytosol | 4.1.1.65 | - | -
Diacylglycerol kinase (n-C18:1) | 1,2-Diacyl-sn-glycerol (dioctadec-11-enoyl, n-C18:1) + ATP → ADP + H+ + 1,2-dioctadec-11-enoyl-sn-glycerol 3-phosphate | cytosol | - | WP_051177470.1 | -
CDP-diacylglycerol synthetase (n-C18:1) | CTP + H+ + 1,2-dioctadec-11-enoyl-sn-glycerol 3-phosphate → CDP-1,2-dioctadec-11-enoylglycerol + Diphosphate | cytosol | 2.7.7.41 | WP_027347314.1 or WP_027347322.1 | -
Phosphatidylglycerol synthase (n-C18:1) | CDP-1,2-dioctadec-11-enoylglycerol + Glycerol 3-phosphate → CMP + H+ + Phosphatidylglycerophosphate (dioctadec-11-enoyl, n-C18:1) | cytosol | 2.7.8.5 | WP_027347304.1 | -
Phosphatidylglycerol phosphate phosphatase (n-C18:1) | H2O + Phosphatidylglycerophosphate (dioctadec-11-enoyl, n-C18:1) → Phosphatidylglycerol (dioctadec-11-enoyl, n-C18:1) + Phosphate | cytosol | 3.1.3.27 | - | -
Phosphatidylserine syntase (n-C18:1) | CDP-1,2-dioctadec-11-enoylglycerol + L-Serine → CMP + H+ + Phosphatidylserine (dioctadec-11-enoyl, n-C18:1) | cytosol | 2.7.8.8 | - | -
Phosphatidylserine decarboxylase (n-C18:1) | H+ + Phosphatidylserine (dioctadec-11-enoyl, n-C18:1) → CO2 + Phosphatidylethanolamine (dioctadec-11-enoyl, n-C18:1) | cytosol | 4.1.1.65 | - | -
Lysophospholipase L2 (2-acylglycerophosphotidate, n-C16:1) | 2-hexadec-9-enoyl-sn-glycerol 3-phosphate + H2O → Glycerol 3-phosphate + 2 H+ + Hexadecenoate (n-C16:1) | cytosol | - | - | -
Glycerol-3-phosphate acyltransferase (C12:0) | Dodecanoyl-ACP (n-C12:0ACP) + Glycerol 3-phosphate → 1-dodecanoyl-sn-glycerol 3-phosphate + Acyl carrier protein | cytosol | 2.3.1.15 | WP_027347720.1 | -
1-tetradecanoyl-sn-glycerol 3-phosphate O-acyltransferase (n-C12:0) | 1-dodecanoyl-sn-glycerol 3-phosphate + Dodecanoyl-ACP (n-C12:0ACP) → Acyl carrier protein + 1,2-didodecanoyl-sn-glycerol 3-phosphate | cytosol | 2.3.1.51 | WP_034595780.1 | -
Glycerol-3-phosphate acyltransferase (C14:0) | Glycerol 3-phosphate + Myristoyl-ACP (n-C14:0ACP) → 1-tetradecanoyl-sn-glycerol 3-phosphate + Acyl carrier protein | cytosol | 2.3.1.15 | WP_027347720.1 | -
1-tetradecanoyl-sn-glycerol 3-phosphate O-acyltransferase (n-C14:0) | 1-tetradecanoyl-sn-glycerol 3-phosphate + Myristoyl-ACP (n-C14:0ACP) → Acyl carrier protein + 1,2-ditetradecanoyl-sn-glycerol 3-phosphate | cytosol | 2.3.1.51 | WP_034595780.1 | -
Glycerol-3-phosphate acyltransferase (C16:0) | Glycerol 3-phosphate + Palmitoyl-ACP (n-C16:0ACP) → 1-hexadecanoyl-sn-glycerol 3-phosphate + Acyl carrier protein | cytosol | 2.3.1.15 | WP_027347720.1 | -
1-hexadecanoyl-sn-glycerol 3-phosphate O-acyltransferase (n-C16:0) | 1-hexadecanoyl-sn-glycerol 3-phosphate + Palmitoyl-ACP (n-C16:0ACP) → Acyl carrier protein + 1,2-dihexadecanoyl-sn-glycerol 3-phosphate | cytosol | 2.3.1.51 | WP_034595780.1 | -
Glycerol-3-phosphate acyltransferase (C16:1) | Glycerol 3-phosphate + Cis-hexadec-9-enoyl-[acyl-carrier protein] (n-C16:1) → 1-hexadec-9-enoyl-sn-glycerol 3-phosphate + Acyl carrier protein | cytosol | 2.3.1.15 | WP_027347720.1 | -
1-hexadec-7-enoyl-sn-glycerol 3-phosphate O-acyltransferase (n-C16:1) | 1-hexadec-9-enoyl-sn-glycerol 3-phosphate + Cis-hexadec-9-enoyl-[acyl-carrier protein] (n-C16:1) → Acyl carrier protein + 1,2-dihexadec-9-enoyl-sn-glycerol 3-phosphate | cytosol | 2.3.1.51 | WP_034595780.1 | -
Glycerol-3-phosphate acyltransferase (C18:0) | Glycerol 3-phosphate + Octadecanoyl-ACP (n-C18:0ACP) → 1-octadecanoyl-sn-glycerol 3-phosphate + Acyl carrier protein | cytosol | 2.3.1.15 | WP_027347720.1 | -
1-octadecanoyl-sn-glycerol 3-phosphate O-acyltransferase (n-C18:0) | 1-octadecanoyl-sn-glycerol 3-phosphate + Octadecanoyl-ACP (n-C18:0ACP) → Acyl carrier protein + 1,2-dioctadecanoyl-sn-glycerol 3-phosphate | cytosol | 2.3.1.51 | WP_034595780.1 | -
Glycerol-3-phosphate acyltransferase (C18:1) | Glycerol 3-phosphate + Cis-octadec-11-enoyl-[acyl-carrier protein] (n-C18:1) → 1-octadec-11-enoyl-sn-glycerol 3-phosphate + Acyl carrier protein | cytosol | 2.3.1.15 | WP_027347720.1 | -
1-octadec-7-enoyl-sn-glycerol 3-phosphate O-acyltransferase (n-C18:1) | 1-octadec-11-enoyl-sn-glycerol 3-phosphate + Cis-octadec-11-enoyl-[acyl-carrier protein] (n-C18:1) → Acyl carrier protein + 1,2-dioctadec-11-enoyl-sn-glycerol 3-phosphate | cytosol | 2.3.1.51 | WP_034595780.1 | -
Glycerol-3-phosphate dehydrogenase (NAD) | Glycerol 3-phosphate + NAD+ ⇌ Dihydroxyacetone phosphate + H+ + NADH | cytosol | 1.1.1.94 | WP_027347376.1 | -
Lysophospholipase L2 (2-acylglycerophosphoethanolamine, n-C18:0) | 2-Acyl-sn-glycero-3-phosphoethanolamine (n-C18:0) + H2O → Sn-Glycero-3-phosphoethanolamine + H+ + Octadecanoate (n-C18:0) | cytosol | 3.1.1.5 | WP_027348233.1 | -
Glycerophosphodiester phosphodiesterase (Glycerophosphoethanolamine) | Sn-Glycero-3-phosphoethanolamine + H2O → Ethanolamine + Glycerol 3-phosphate + H+ | cytosol | 3.1.4.46 | - | -
Lysophospholipase L2 (2-acylglycerophosphoglycerol, n-C12:0) | 2-Acyl-sn-glycero-3-phosphoglycerol (n-C12:0) + H2O → Dodecanoate (n-C12:0) + Glycerophosphoglycerol + H+ | cytosol | - | - | -
2-acyl-glycerophospho-ethanolamine acyltransferase (n-C12:0) | 2-Acyl-sn-glycero-3-phosphoethanolamine (n-C12:0) + ATP + Dodecanoate (n-C12:0) → AMP + Phosphatidylethanolamine (didodecanoyl, n-C12:0) + Diphosphate | cytosol | - | - | -
2-acyl-glycerophospho-glycerol acyltransferase (n-C12:0) | 2-Acyl-sn-glycero-3-phosphoglycerol (n-C12:0) + ATP + Dodecanoate (n-C12:0) → AMP + Phosphatidylglycerol (didodecanoyl, n-C12:0) + Diphosphate | cytosol | - | - | -
Glycerophosphodiester phosphodiesterase (Glycerophosphoglycerol) | Glycerophosphoglycerol + H2O → Glycerol + Glycerol 3-phosphate + H+ | cytosol | 3.1.4.46 | - | -
Phosphatidate phosphatase (periplasmic, n-C12:0) | H2O + 1,2-didodecanoyl-sn-glycerol 3-phosphate → 1,2-Diacyl-sn-glycerol (didodecanoyl, n-C12:0) + Phosphate | periplasm | - | - | -
Phosphatidate phosphatase (periplasmic, n-C16:0) | H2O + 1,2-dihexadecanoyl-sn-glycerol 3-phosphate → 1,2-Diacyl-sn-glycerol (dihexadecanoyl, n-C16:0) + Phosphate | periplasm | 3.1.3.4 | - | -
Phosphatidylglycerol phosphate phosphatase (periplasm, n-C14:0) | H2O + Phosphatidylglycerophosphate (didodecanoyl, n-C12:0) → Phosphatidylglycerol (didodecanoyl, n-C12:0) + Phosphate | periplasm | 3.1.3.27 | - | -
Phospholipase A1 (phosphatidylglycerol, n-C12:0) (periplasm) | H2O + Phosphatidylglycerol (didodecanoyl, n-C12:0) → 2-Acyl-sn-glycero-3-phosphoglycerol (n-C12:0) + Dodecanoate (n-C12:0) + H+ | periplasm | - | - | -
Phosphatidylglycerol phosphate phosphatase (periplasm, n-C14:0) | H2O + Phosphatidylglycerophosphate (ditetradecanoyl, n-C14:0) → Phosphatidylglycerol (ditetradecanoyl, n-C14:0) + Phosphate | periplasm | - | - | -
Cardiolipin synthase (periplasmic, n-C14:0) | 2 Phosphatidylglycerol (ditetradecanoyl, n-C14:0) ⇌ Cardiolipin (tetratetradecanoyl, n-C14:0) + Glycerol | periplasm | - | - | -
Cardiolipin hydrolase (periplasm, n-C14:0) | Cardiolipin (tetratetradecanoyl, n-C14:0) + H2O → H+ + 1,2-ditetradecanoyl-sn-glycerol 3-phosphate + Phosphatidylglycerol (ditetradecanoyl, n-C14:0) | periplasm | - | - | -
Phosphatidate phosphatase (periplasmic, n-C14:0) | H2O + 1,2-ditetradecanoyl-sn-glycerol 3-phosphate → 1,2-Diacyl-sn-glycerol (ditetradecanoyl, n-C14:0) + Phosphate | periplasm | - | - | -
Cardiolipin synthase (periplasmic, n-C16:1) | 2 Phosphatidylglycerol (dihexadec-9-enoyl, n-C16:1) ⇌ Cardiolipin (tetrahexadec-9-enoyl, n-C16:1) + Glycerol | periplasm | - | - | -
Cardiolipin hydrolase (periplasm, n-C16:1) | Cardiolipin (tetrahexadec-9-enoyl, n-C16:1) + H2O → H+ + 1,2-dihexadec-9-enoyl-sn-glycerol 3-phosphate + Phosphatidylglycerol (dihexadec-9-enoyl, n-C16:1) | periplasm | - | - | -
Phosphatidate phosphatase (periplasmic, n-C16:1) | H2O + 1,2-dihexadec-9-enoyl-sn-glycerol 3-phosphate → 1,2-Diacyl-sn-glycerol (dihexadec-9-enoyl, n-C16:1) + Phosphate | periplasm | - | - | -
Phospholipase A1 (phosphatidate, n-C16:1) (periplasm) | H2O + 1,2-dihexadec-9-enoyl-sn-glycerol 3-phosphate → 2-hexadec-9-enoyl-sn-glycerol 3-phosphate + Hexadecenoate (n-C16:1) | periplasm | - | - | -
Cardiolipin synthase (periplasmic, n-C18:0) | 2 Phosphatidylglycerol (dioctadecanoyl, n-C18:0) ⇌ Cardiolipin (tetraoctadecanoyl, n-C18:0) + Glycerol | periplasm | - | - | -
Cardiolipin hydrolase (periplasm, n-C18:0) | Cardiolipin (tetraoctadecanoyl, n-C18:0) + H2O → H+ + 1,2-dioctadecanoyl-sn-glycerol 3-phosphate + Phosphatidylglycerol (dioctadecanoyl, n-C18:0) | periplasm | - | - | -
Phosphatidate phosphatase (periplasmic, n-C18:0) | H2O + 1,2-dioctadecanoyl-sn-glycerol 3-phosphate → 1,2-Diacyl-sn-glycerol (dioctadecanoyl, n-C18:0) + Phosphate | periplasm | - | - | -
Cardiolipin synthase (periplasmic, n-C18:1) | 2 Phosphatidylglycerol (dioctadec-11-enoyl, n-C18:1) ⇌ Cardiolipin (tetraoctadec-11-enoyl, n-C18:1) + Glycerol | periplasm | - | - | -
Cardiolipin hydrolase (periplasm, n-C18:1) | Cardiolipin (tetraoctadec-11-enoyl, n-C18:1) + H2O → H+ + 1,2-dioctadec-11-enoyl-sn-glycerol 3-phosphate + Phosphatidylglycerol (dioctadec-11-enoyl, n-C18:1) | periplasm | - | - | -
Phosphatidate phosphatase (periplasmic, n-C18:1) | H2O + 1,2-dioctadec-11-enoyl-sn-glycerol 3-phosphate → 1,2-Diacyl-sn-glycerol (dioctadec-11-enoyl, n-C18:1) + Phosphate | periplasm | - | - | -
Phosphatidylglycerol phosphate phosphatase (periplasm, n-C16:0) | H2O + Phosphatidylglycerophosphate (dihexadecanoyl, n-C16:0) → Phosphatidylglycerol (dihexadecanoyl, n-C16:0) + Phosphate | periplasm | 3.1.3.27 | - | -
Phospholipase A1 (phosphatidylglycerol, n-C16:0) (periplasm) | H2O + Phosphatidylglycerol (dihexadecanoyl, n-C16:0) → 2-Acyl-sn-glycero-3-phosphoglycerol (n-C16:0) + H+ + Hexadecanoate (n-C16:0) | periplasm | - | - | -
Phospholipase A2 (phosphatidylglycerol, n-C16:0) (periplasm) | H2O + Phosphatidylglycerol (dihexadecanoyl, n-C16:0) → 1-Acyl-sn-glycero-3-phosphoglycerol (n-C16:0) + H+ + Hexadecanoate (n-C16:0) | periplasm | - | - | -
Lysophospholipase L1 (2-acylglycerophosphoglycerol, n-C16:0) (periplasm) | 1-Acyl-sn-glycero-3-phosphoglycerol (n-C16:0) + H2O → Glycerophosphoglycerol + H+ + Hexadecanoate (n-C16:0) | periplasm | - | - | -
Phosphatidylglycerol phosphate phosphatase (periplasm, n-C16:1) | H2O + Phosphatidylglycerophosphate (dihexadec-9-enoyl, n-C16:1) → Phosphatidylglycerol (dihexadec-9-enoyl, n-C16:1) + Phosphate | periplasm | 3.1.3.27 | - | -
Phosphatidylglycerol phosphate phosphatase (periplasm, n-C18:0) | H2O + Phosphatidylglycerophosphate (dioctadecanoyl, n-C18:0) → Phosphatidylglycerol (dioctadecanoyl, n-C18:0) + Phosphate | periplasm | 3.1.3.27 | - | -
Phosphatidylglycerol phosphate phosphatase (periplasm, n-C18:1) | H2O + Phosphatidylglycerophosphate (dioctadec-11-enoyl, n-C18:1) → Phosphatidylglycerol (dioctadec-11-enoyl, n-C18:1) + Phosphate | periplasm | 3.1.3.27 | - | -
Phospholipase A1 (phosphatidylethanolamine, n-C12:0) (periplasm) | H2O + Phosphatidylethanolamine (didodecanoyl, n-C12:0) → 2-Acyl-sn-glycero-3-phosphoethanolamine (n-C12:0) + Dodecanoate (n-C12:0) + H+ | periplasm | - | - | -
Phospholipase A1 (phosphatidylethanolamine, n-C14:1) (periplasm) | H2O + Phosphatidylethanolamine (ditetradec-7-enoyl, n-C14:1) → 2-Acyl-sn-glycero-3-phosphoethanolamine (n-C14:1) + H+ + Tetradecenoate (n-C14:1) | periplasm | - | - | -
Phospholipase A1 (phosphatidylethanolamine, n-C16:0) (periplasm) | H2O + Phosphatidylethanolamine (dihexadecanoyl, n-C16:0) → 2-Acyl-sn-glycero-3-phosphoethanolamine (n-C16:0) + H+ + Hexadecanoate (n-C16:0) | periplasm | 3.1.1.32 | - | -
Phospholipase A1 (phosphatidylethanolamine, n-C18:0) (periplasm) | H2O + Phosphatidylethanolamine (dioctadecanoyl, n-C18:0) → 2-Acyl-sn-glycero-3-phosphoethanolamine (n-C18:0) + H+ + Octadecanoate (n-C18:0) | periplasm | 3.1.1.32 | - | -
Phospholipase A2 (phosphatidylethanolamine, n-C14:0) (periplasm) | H2O + Phosphatidylethanolamine (ditetradecanoyl, n-C14:0) → 1-Acyl-sn-glycero-3-phosphoethanolamine (n-C14:0) + H+ + Tetradecanoate (n-C14:0) | periplasm | - | - | -
Lysophospholipase L1 (2-acylglycerophosphoethanolamine, n-C14:0) (periplasm) | 1-Acyl-sn-glycero-3-phosphoethanolamine (n-C14:0) + H2O → Sn-Glycero-3-phosphoethanolamine + H+ + Tetradecanoate (n-C14:0) | periplasm | - | - | -
Phospholipase A2 (phosphatidylethanolamine, n-C18:1) (periplasm) | H2O + Phosphatidylethanolamine (dioctadec-11-enoyl, n-C18:1) → 1-Acyl-sn-glycero-3-phosphoethanolamine (n-C18:1) + H+ + Octadecenoate (n-C18:1) | periplasm | - | - | -
Lysophospholipase L1 (2-acylglycerophosphoethanolamine, n-C18:1) (periplasm) | 1-Acyl-sn-glycero-3-phosphoethanolamine (n-C18:1) + H2O → Sn-Glycero-3-phosphoethanolamine + H+ + Octadecenoate (n-C18:1) | periplasm | - | - | -
Sulfite reductase | 5 H+ + 3 NADH + Sulfite → 3 H2O + Hydrogen sulfide + 3 NAD+ | cytosol | - | - | -

Genes: WP_034595780.1, WP_027347989.1, WP_051177470.1, WP_027347314.1, WP_027347322.1, WP_027347720.1, WP_027347376.1, WP_027348233.1, WP_027347304.1

Subsystem: Glycerophospholipid metabolism